A KEGG organism pathway
Organism: Conchiformibius kuhniae (Prokaryotes > Bacteria > Betaproteobacteria > Conchiformibius)
The steps and any description are KEGG's general ones. This genome's genes are matched to them by orthology.

Reaction sequence 1 (genes listed for only part of it)
(1) 5-Phospho-alpha-D-ribose 1-diphosphate + L-Glutamine => 5-Phosphoribosylamine. 5-Phosphoribosylamine + Diphosphate + L-Glutamate <=> L-Glutamine + 5-Phospho-alpha-D-ribose 1-diphosphate + H2O (R01072, EC 2.4.2.14). Catalysed by amidophosphoribosyltransferase: purF (LVJ77_03105).
(2) 5-Phosphoribosylamine => 5'-Phosphoribosylglycinamide. Reaction R04144. No gene is listed for this step.
(3) 5'-Phosphoribosylglycinamide => 5'-Phosphoribosyl-N-formylglycinamide. 10-Formyltetrahydrofolate + 5'-Phosphoribosylglycinamide <=> Tetrahydrofolate + 5'-Phosphoribosyl-N-formylglycinamide (R04325, EC 2.1.2.2). Catalysed by phosphoribosylglycinamide formyltransferase 1: purN (LVJ77_03445).
(4) 5'-Phosphoribosyl-N-formylglycinamide => 2-(Formamido)-N1-(5'-phosphoribosyl)acetamidine. ATP + 5'-Phosphoribosyl-N-formylglycinamide + L-Glutamine + H2O <=> ADP + Orthophosphate + 2-(Formamido)-N1-(5'-phosphoribosyl)acetamidine + L-Glutamate (R04463, EC 6.3.5.3). Catalysed by phosphoribosylformylglycinamidine synthase: purL (LVJ77_04100).
(5) 2-(Formamido)-N1-(5'-phosphoribosyl)acetamidine => Aminoimidazole ribotide. ATP + 2-(Formamido)-N1-(5'-phosphoribosyl)acetamidine <=> ADP + Orthophosphate + Aminoimidazole ribotide (R04208, EC 6.3.3.1). Catalysed by phosphoribosylformylglycinamidine cyclo-ligase: purM (LVJ77_03240).
(6) Aminoimidazole ribotide => 5-Carboxyamino-1-(5-phospho-D-ribosyl)imidazole. ATP + Aminoimidazole ribotide + HCO3- <=> ADP + Orthophosphate + 5-Carboxyamino-1-(5-phospho-D-ribosyl)imidazole (R07404, EC 6.3.4.18). Catalysed by 5-(carboxyamino)imidazole ribonucleotide synthase: LVJ77_04445.
(7) 5-Carboxyamino-1-(5-phospho-D-ribosyl)imidazole <=> 1-(5-Phospho-D-ribosyl)-5-amino-4-imidazolecarboxylate (R07405, EC 5.4.99.18). Catalysed by 5-(carboxyamino)imidazole ribonucleotide mutase: purE (LVJ77_02750).
(8) 1-(5-Phospho-D-ribosyl)-5-amino-4-imidazolecarboxylate <=> 1-(5'-Phosphoribosyl)-5-amino-4-(N-succinocarboxamide)-imidazole. ATP + 1-(5-Phospho-D-ribosyl)-5-amino-4-imidazolecarboxylate + L-Aspartate <=> ADP + Orthophosphate + 1-(5'-Phosphoribosyl)-5-amino-4-(N-succinocarboxamide)-imidazole (R04591, EC 6.3.2.6). Catalysed by phosphoribosylaminoimidazole-succinocarboxamide synthase: LVJ77_02110.
(9) 1-(5'-Phosphoribosyl)-5-amino-4-(N-succinocarboxamide)-imidazole <=> 1-(5'-Phosphoribosyl)-5-amino-4-imidazolecarboxamide. 1-(5'-Phosphoribosyl)-5-amino-4-(N-succinocarboxamide)-imidazole <=> Fumarate + 1-(5'-Phosphoribosyl)-5-amino-4-imidazolecarboxamide (R04559, EC 4.3.2.2). Catalysed by adenylosuccinate lyase: purB (LVJ77_03245).
(10) 1-(5'-Phosphoribosyl)-5-amino-4-imidazolecarboxamide => 1-(5'-Phosphoribosyl)-5-formamido-4-imidazolecarboxamide. 10-Formyltetrahydrofolate + 1-(5'-Phosphoribosyl)-5-amino-4-imidazolecarboxamide <=> Tetrahydrofolate + 1-(5'-Phosphoribosyl)-5-formamido-4-imidazolecarboxamide (R04560, EC 2.1.2.3). Catalysed by phosphoribosylaminoimidazolecarboxamide formyltransferase / IMP cyclohydrolase: purH (LVJ77_11800).
(11) 1-(5'-Phosphoribosyl)-5-formamido-4-imidazolecarboxamide <=> IMP. IMP + H2O <=> 1-(5'-Phosphoribosyl)-5-formamido-4-imidazolecarboxamide (R01127, EC 3.5.4.10). Catalysed by phosphoribosylaminoimidazolecarboxamide formyltransferase / IMP cyclohydrolase: purH.

Reaction sequence 2 (genes listed for only part of it)
(1) IMP => N6-(1,2-Dicarboxyethyl)-AMP. Reaction R01135. No gene is listed for this step.
(2) N6-(1,2-Dicarboxyethyl)-AMP => AMP. N6-(1,2-Dicarboxyethyl)-AMP <=> Fumarate + AMP (R01083, EC 4.3.2.2). Catalysed by adenylosuccinate lyase: purB.
(3) AMP <=> ADP. ATP + AMP <=> 2 ADP (R00127, EC 2.7.4.3). Catalysed by adenylate kinase: adk (LVJ77_00400).
(4) ADP <=> ATP. ATP + NDP <=> ADP + Nucleoside triphosphate (R00331, EC 2.7.4.6). Catalysed by nucleoside-diphosphate kinase: ndk (LVJ77_01225).

Reaction sequence 3 (genes listed for only part of it)
(1) GMP => Guanosine. GMP + H2O <=> Guanosine + Orthophosphate (R01227, EC 3.1.3.5). Catalysed by 5'/3'-nucleotidase: surE (LVJ77_04360); 5'-nucleotidase / UDP-sugar diphosphatase: ushA (LVJ77_00825).
(2) Guanosine <=> Guanine. Guanosine + Orthophosphate <=> Guanine + alpha-D-Ribose 1-phosphate (R02147, EC 2.4.2.1). Catalysed by purine-nucleoside phosphorylase: deoD (LVJ77_01905).
(3) Guanine => Xanthine. Reaction R01676. No gene is listed for this step.
(4) Xanthine => Urate. Reaction R02103 or R02107. No gene is listed for this step.

Further reactions
IMP => Inosine. IMP + H2O <=> Inosine + Orthophosphate (R01126, EC 3.1.3.5). Catalysed by 5'/3'-nucleotidase: surE; 5'-nucleotidase / UDP-sugar diphosphatase: ushA.
AMP => Adenosine. AMP + H2O <=> Adenosine + Orthophosphate (R00183, EC 3.1.3.5). Catalysed by 5'/3'-nucleotidase: surE; 5'-nucleotidase / UDP-sugar diphosphatase: ushA.
Inosine <=> Hypoxanthine. Inosine + Orthophosphate <=> Hypoxanthine + alpha-D-Ribose 1-phosphate (R01863, EC 2.4.2.1). Catalysed by purine-nucleoside phosphorylase: deoD.
GMP <=> GDP. ATP + GMP <=> ADP + GDP (R00332, EC 2.7.4.8). Catalysed by guanylate kinase: gmk (LVJ77_01045).
D-Ribose 5-phosphate => 5-Phospho-alpha-D-ribose 1-diphosphate. ATP + D-Ribose 5-phosphate <=> AMP + 5-Phospho-alpha-D-ribose 1-diphosphate (R01049, EC 2.7.6.1). Catalysed by ribose-phosphate pyrophosphokinase: LVJ77_10675.
Hypoxanthine => IMP. IMP + Diphosphate <=> Hypoxanthine + 5-Phospho-alpha-D-ribose 1-diphosphate (R01132, EC 2.4.2.8). Catalysed by hypoxanthine phosphoribosyltransferase: LVJ77_02195.
Adenine <=> Deoxyadenosine. Deoxyadenosine + Orthophosphate <=> Adenine + 2-Deoxy-D-ribose 1-phosphate (R02557, EC 2.4.2.1). Catalysed by purine-nucleoside phosphorylase: deoD.
dAMP <=> dADP. ATP + dAMP <=> ADP + dADP (R01547, EC 2.7.4.3). Catalysed by adenylate kinase: adk.
dAMP <=> Deoxyadenosine. dAMP + H2O <=> Deoxyadenosine + Orthophosphate (R02088, EC 3.1.3.5). Catalysed by 5'/3'-nucleotidase: surE; 5'-nucleotidase / UDP-sugar diphosphatase: ushA.
Deoxyinosine <=> Hypoxanthine. Deoxyinosine + Orthophosphate <=> Hypoxanthine + 2-Deoxy-D-ribose 1-phosphate (R02748, EC 2.4.2.1). Catalysed by purine-nucleoside phosphorylase: deoD.
Adenosine <=> Adenine. Adenosine + Orthophosphate <=> Adenine + alpha-D-Ribose 1-phosphate (R01561, EC 2.4.2.1). Catalysed by purine-nucleoside phosphorylase: deoD.
Xanthine => Xanthosine 5'-phosphate. Xanthosine 5'-phosphate + Diphosphate <=> Xanthine + 5-Phospho-alpha-D-ribose 1-diphosphate (R02142, EC 2.4.2.8). Catalysed by hypoxanthine phosphoribosyltransferase: LVJ77_02195.
Xanthosine 5'-phosphate => Xanthosine. Xanthosine 5'-phosphate + H2O <=> Xanthosine + Orthophosphate (R02719, EC 3.1.3.5). Catalysed by 5'/3'-nucleotidase: surE; 5'-nucleotidase / UDP-sugar diphosphatase: ushA.
Xanthosine <=> Xanthine. Xanthosine + Orthophosphate <=> Xanthine + alpha-D-Ribose 1-phosphate (R02297, EC 2.4.2.1). Catalysed by purine-nucleoside phosphorylase: deoD.
P1,P4-Bis(5'-adenosyl)tetraphosphate => ADP. P1,P4-Bis(5'-adenosyl)tetraphosphate + H2O <=> 2 ADP (R00125, EC 3.6.1.41). Catalysed by bis(5'-nucleosyl)-tetraphosphatase (symmetrical): LVJ77_05890.
Guanine => GMP. GMP + Diphosphate <=> Guanine + 5-Phospho-alpha-D-ribose 1-diphosphate (R01229, EC 2.4.2.8). Catalysed by hypoxanthine phosphoribosyltransferase: LVJ77_02195.
dGTP => dGMP. dGTP + H2O <=> dGMP + Diphosphate (R01855, EC 3.6.1.-). Catalysed by XTP/dITP diphosphohydrolase: rdgB (LVJ77_01690).
dGMP <=> Deoxyguanosine. dGMP + H2O <=> Deoxyguanosine + Orthophosphate (R01968, EC 3.1.3.5). Catalysed by 5'/3'-nucleotidase: surE; 5'-nucleotidase / UDP-sugar diphosphatase: ushA.
dGMP <=> dGDP. ATP + dGMP <=> ADP + dGDP (R02090, EC 2.7.4.8). Catalysed by guanylate kinase: gmk.
N6-Succino-2-amino-2'-deoxyadenylate => dZMP. N6-Succino-2-amino-2'-deoxyadenylate <=> dZMP + Fumarate (R12851, EC 4.3.2.2). Catalysed by adenylosuccinate lyase: purB.
dZMP => dZDP. dZMP + ATP <=> dZDP + ADP (R12852, EC 2.7.4.8). Catalysed by guanylate kinase: gmk.
Deoxyguanosine <=> Guanine. Deoxyguanosine + Orthophosphate <=> Guanine + 2-Deoxy-D-ribose 1-phosphate (R01969, EC 2.4.2.1). Catalysed by purine-nucleoside phosphorylase: deoD.
GTP => Guanosine 3'-diphosphate 5'-triphosphate. ATP + GTP <=> AMP + Guanosine 3'-diphosphate 5'-triphosphate (R00429, EC 2.7.6.5). Catalysed by GTP pyrophosphokinase: LVJ77_06810.
ITP => IMP. ITP + H2O <=> IMP + Diphosphate (R00720, EC 3.6.1.66). Catalysed by XTP/dITP diphosphohydrolase: rdgB.
ADP-ribose => D-Ribose 5-phosphate. ADP-ribose + H2O <=> AMP + D-Ribose 5-phosphate (R01054, EC 3.6.1.13, 3.6.1.-). Catalysed by ADP-ribose diphosphatase: LVJ77_01710; ADP compounds hydrolase: nudE (LVJ77_06755).
XTP => Xanthosine 5'-phosphate. XTP + H2O <=> Xanthosine 5'-phosphate + Diphosphate (R02720, EC 3.6.1.66). Catalysed by XTP/dITP diphosphohydrolase: rdgB.
dITP => 2'-Deoxyinosine 5'-phosphate. dITP + H2O <=> 2'-Deoxyinosine 5'-phosphate + Diphosphate (R03531, EC 3.6.1.66). Catalysed by XTP/dITP diphosphohydrolase: rdgB.
3'-AMP => Adenosine. 3'-AMP + H2O <=> Adenosine + Orthophosphate (R01562, EC 3.1.3.6). Catalysed by 5'/3'-nucleotidase: surE.
Guanosine 3'-phosphate => Guanosine. Guanosine 3'-phosphate + H2O <=> Guanosine + Orthophosphate (R02148, EC 3.1.3.6). Catalysed by 5'/3'-nucleotidase: surE.

The pathway described above: Purine metabolism - Conchiformibius kuhniae
KEGG pathway ckh00230
Class: Metabolism > Nucleotide metabolism

Modules complete in this genome
De novo purine biosynthesis, PRPP + glutamine => IMP (M00048)
Adenine ribonucleotide biosynthesis, IMP => ADP,ATP (M00049)
Guanine ribonucleotide biosynthesis, IMP => GDP,GTP (M00050)
Deoxyribonucleotide biosynthesis, ADP/GDP/CDP/UDP => dATP/dGTP/dCTP/dUTP (M00053)
PRPP biosynthesis, ribose-5P => PRPP (M00005)
